MapMan bin: Photosynthesis > calvin cycle > ribulose-1,5-bisphosphat carboxylase/oxygenase (RuBisCo) activity > RuBisCo regulation > lysine N-methyltransferase (RbcMT)
Species: Cenchrus purpureus
Database: MapMan bin assignment (PLAZA 5.0)
Identifier: 1.2.1.3.1
Parent bin: Photosynthesis > calvin cycle > ribulose-1,5-bisphosphat carboxylase/oxygenase (RuBisCo) activity > RuBisCo regulation

Genes assigned to this bin (2):
- GWHGAORA008164
- GWHGAORA064798
